Lipoprotein biosynthesis (N-acyl transfer) in Paracoccus onubensis

Class: Protein modification. Proteins placed by automatic annotation (unreviewed entries).

Member: apolipoprotein N-acyltransferase (EC 2.3.1.269). Genes: lnt (D3P04_14790, A0A418SRS6)
  N-terminal S-1,2-diacyl-sn-glyceryl-L-cysteinyl-[lipoprotein] + a glycerophospholipid = N-acyl-S-1,2-diacyl-sn-glyceryl-L-cysteinyl-[lipoprotein] + a 2-acyl-sn-glycero-3-phospholipid + H(+) [RHEA:48228]
